Pathway: Carbon fixation pathways in prokaryotes - Longispora agrisoli K20-0274
KEGG pathway lon00720
Organism: Longispora agrisoli K20-0274
The steps and any description are KEGG's general ones. This genome's genes are matched to them by orthology.
Only part of this genome's gene assignments is listed here.
Class: Metabolism > Energy metabolism

## Reactions
* (R)-Methylmalonyl-CoA <=> Succinyl-CoA (R00833, EC 5.4.99.2). Catalysed by methylmalonyl-CoA mutase: scpA (R8Z50_16845).
* Succinate => Succinyl-CoA. ATP + Succinate + CoA <=> ADP + Orthophosphate + Succinyl-CoA (R00405, EC 6.2.1.5). Catalysed by succinyl-CoA synthetase alpha subunit: sucD (R8Z50_03175); succinyl-CoA synthetase beta subunit: sucC (R8Z50_03170).
* Acetate => Acetyl-CoA. ATP + Acetate + CoA <=> AMP + Diphosphate + Acetyl-CoA (R00235, EC 6.2.1.1). Catalysed by acetyl-CoA synthetase: acs (R8Z50_11320), acs (R8Z50_34725).
